Organism: Spirodela polyrhiza
Source: MapMan bin assignment (MapMan store resource 545)

Genes assigned to this bin (1):
- spipo17g0013300

MapMan bin: Phytohormone action > salicylic acid > transport > salicylic acid transporter (EDS5)
Identifier: 11.8.4.1
Parent bin: Phytohormone action > salicylic acid > transport
